Organism: Cognatiyoonia sediminum. Proteins placed by automatic annotation (unreviewed entries).

Other members. Genes: SAMN05444003_0244 (A0A1M5LF87)

Pathway: nitrate reduction (assimilation) (nitrogen metabolism) in Cognatiyoonia sediminum.
